A KEGG organism pathway
Organism: Flavisolibacter ginsenosidimutans (Prokaryotes > Bacteria > Bacteroidota > Flavisolibacter)
Genes are placed on KEGG's reference pathway by orthology. The organism may not use every step.

Reactions:
* Malonyl-CoA + Acyl-carrier protein => Malonyl-[acyl-carrier protein]. Malonyl-CoA + Acyl-carrier protein <=> CoA + Malonyl-[acyl-carrier protein] (R01626, EC 2.3.1.39). Catalysed by [acyl-carrier-protein] S-malonyltransferase: fabD (FSB75_07925).

Other genes on the map:
* FSB75_02750: acyl carrier protein [K02078]
* FSB75_16685: acyl carrier protein [K02078]
* FSB75_04845: acyl-ACP desaturase [K03921; EC 1.14.19.2, 1.14.19.11, 1.14.19.26]

This pathway is Mycolic acid biosynthesis - Flavisolibacter ginsenosidimutans.
KEGG pathway fgg00074
Class: Metabolism > Lipid metabolism
